(7Z,10Z,13Z)-hexadecatrienoate biosynthesis

Organism: Zea mays HP301
Source: MaizeGDB_E2P2_HP301 E2P2 pathway table (computationally predicted pathway/genome database)

Identifier: PWY-7590
Pathway class: Polyunsaturated Fatty Acid Biosynthesis
Evidence in the reference record: computational

Summary (from the reference record of this pathway):
Plants that accumulate (7Z,10Z,13Z)-hexadeca-7,10,13-trienoate are termed 16:3 plants and include Brassica napus (rape), Spinacia oleracea (spinach), and Arabidopsis thaliana. In these plants, (7Z,10Z,13Z)-hexadeca-7,10,13-trienoate is the second-most-abundant fatty acid after α-linolenate, and can comprise up to 30% of the total fatty acid [PMID 3741384]. This polyunsaturated fatty acid is confined to the sn-2 position of monogalactosyldiacylglycerol (MGDG) and is a functional component of thylakoid membranes. (7Z,10Z,13Z)-Hexadecatrienoate is produced from palmitate which is incorporated into the lipid in a three-step desaturation pathway. The three desaturation reactions are catalyzed sequentially by ADS3, FAD6 [PMID 15377388], and FAD7 [PMID 8226956] or FAD8 [PMID 12232435].

Reaction steps:
1. a [glycerolipid]-palmitate + dioxygen + 2 reduced ferredoxin [iron-sulfur] cluster + 2 H+ => a [glycerolipid]-(7Z)-hexadecenoate + 2 H2O + 2 oxidized ferredoxin [iron-sulfur] cluster (EC 1.14.19.42; RXN-16048)
   no enzyme is linked to this step in the database
2. a [glycerolipid]-(7Z)-hexadecenoate + 2 reduced ferredoxin [iron-sulfur] cluster + dioxygen + 2 H+ => a [glycerolipid]-(7Z,10Z)-hexadecadienoate + 2 oxidized ferredoxin [iron-sulfur] cluster + 2 H2O (EC 1.14.19.23; RXN-16047)
   enzyme: acyl-lipid (n+3)-(Z)-desaturase (ferredoxin), encoded by Zm00027ab041400
3. a [glycerolipid]-(7Z,10Z)-hexadecadienoate + dioxygen + 2 reduced ferredoxin [iron-sulfur] cluster + 2 H+ => a [glycerolipid]-(7Z,10Z,13Z)-hexadecatrienoate + 2 H2O + 2 oxidized ferredoxin [iron-sulfur] cluster (EC 1.14.19.35; RXN-16049)
   enzyme: sn-2 acyl-lipid omega-3 desaturase (ferredoxin), encoded by Zm00027ab013760, Zm00027ab112570, Zm00027ab402150

Genes (4): Zm00027ab041400, Zm00027ab013760, Zm00027ab112570, Zm00027ab402150
